Phospholipid metabolism in Amantichitinum ursilacus

Class: Lipid metabolism. Proteins placed by automatic annotation (unreviewed entries).

Member: acyl phosphate:glycerol-3-phosphate acyltransferase (EC 2.3.1.275). Genes: plsY (WG78_14790, A0A0N0XK33)
  an acyl phosphate + sn-glycerol 3-phosphate = a 1-acyl-sn-glycero-3-phosphate + phosphate [RHEA:34075]
Member: phosphate acyltransferase (EC 2.3.1.274). Genes: plsX (WG78_09255, A0A0N0GP13)
  a fatty acyl-[ACP] + phosphate = an acyl phosphate + holo-[ACP] [RHEA:42292]
